AGORA2 Prevotella brevis ATCC 19188: Pyrimidine synthesis
Organism: Prevotella brevis ATCC 19188
13 reactions and 19 genes.
Reactions are grouped by the subsystem they have in other AGORA2 strains.

- 2 ATP + L-glutamine + Water + Bicarbonate → 2 ADP + Carbamoyl phosphate + L-glutamate + 2 proton + hydrogenphosphate in the cytoplasm. Carbamoyl-Phosphate Synthase (Glutamine-Hydrolysing) (EC 6.3.5.5), encoded by g.242253.CDS.369. Rhea 18636; KEGG R00575; MetaNetX MNXR96485.
- L-aspartate + Carbamoyl phosphate → N-Carbamoyl-L-aspartate + proton + hydrogenphosphate in the cytoplasm. aspartate carbamoyltransferase (EC 2.1.3.2), encoded by g.242253.CDS.2366 or g.242253.CDS.2505. Rhea 20016; KEGG R01397; MetaNetX MNXR96080.
- (S)-dihydroorotate + Water ⇌ N-Carbamoyl-L-aspartate + proton in the cytoplasm. Dihydroorotase (EC 3.5.2.3), encoded by g.242253.CDS.2027. Rhea 24299; KEGG R01993; MetaNetX MNXR97428.
- ATP + L-glutamine + Water + UTP → ADP + CTP + L-glutamate + 2 proton + hydrogenphosphate in the cytoplasm. CTP Synthase (Glutamine) (EC 6.3.4.2), encoded by g.242253.CDS.369 or g.242253.CDS.2630. Rhea 26429; KEGG R00573; MetaNetX MNXR96945.
- (S)-dihydroorotate + Ubiquinone-8 → Orotate + Ubiquinol-8 in the cytoplasm. dihydoorotic acid dehydrogenase (quinone8) (EC 1.3.5.2), encoded by g.242253.CDS.677 and g.242253.CDS.639. MetaNetX MNXR68704.
- Orotate + 5-Phospho-alpha-D-ribose 1-diphosphate → Orotidine 5-phosphate + Diphosphate in the cytoplasm. Orotidine-5-phosphate pyrophosphate phosphoribosyltransferase (EC 2.4.2.10), encoded by g.242253.CDS.1309 or g.242253.CDS.583 or g.242253.CDS.271. MetaNetX MNXR69599.
- proton + Orotidine 5-phosphate → Carbon dioxide + UMP in the cytoplasm. Orotidine-5-Phosphate Decarboxylase (EC 4.1.1.23), encoded by g.242253.CDS.514. Rhea 11599; KEGG R00965; MetaNetX MNXR102190.
- (S)-dihydroorotate + Menaquinone 8 → Menaquinol 8 + Orotate in the cytoplasm. dihydroorotic acid (menaquinone-8) (EC 1.3.5.2), encoded by g.242253.CDS.639 and g.242253.CDS.677. MetaNetX MNXR26702.
- GTP + Thymidine → dTMP + GDP + proton in the cytoplasm. thymidine kinase GTPThymidine (EC 2.7.1.21), no gene assigned.
- ATP + Uridine → ADP + proton + UMP in the cytoplasm. Uridine Kinase (ATP:Uridine) (EC 2.7.1.213, 2.7.1.48), encoded by g.242253.CDS.508 or g.242253.CDS.2617 or g.242253.CDS.2623. KEGG R00964; MetaNetX MNXR105162.
- GTP + Uridine → GDP + proton + UMP in the cytoplasm. uridine kinase (GTP:Uridine) (EC 2.7.1.48), encoded by g.242253.CDS.2623 or g.242253.CDS.2617 or g.242253.CDS.508. KEGG R00968; MetaNetX MNXR105163.
- ITP(3-) + Uridine → proton + IDP(3-) + UMP in the cytoplasm. uridine kinase (ITP:Uridine) (EC 2.7.1.48), encoded by g.242253.CDS.2623 or g.242253.CDS.2617 or g.242253.CDS.508. KEGG R00970; MetaNetX MNXR105164.
- alpha-D-Ribose 5-phosphate + uracil ⇌ Water + Pseudouridine 5-phosphate in the cytoplasm. yUMP synthetase (EC 4.2.1.70), encoded by (g.242253.CDS.1223 and g.242253.CDS.1393) or (unknown gene and g.242253.CDS.122 and unknown genes and g.242253.CDS.2083 and g.242253.CDS.1686). MetaNetX MNXR70083.

Genes: g.242253.CDS.2366, g.242253.CDS.2505, g.242253.CDS.369, g.242253.CDS.2630, g.242253.CDS.677, g.242253.CDS.639, g.242253.CDS.2027, g.242253.CDS.514, g.242253.CDS.1309, g.242253.CDS.583, g.242253.CDS.271, g.242253.CDS.508, g.242253.CDS.2617, g.242253.CDS.2623, g.242253.CDS.1223, g.242253.CDS.1393, g.242253.CDS.122, g.242253.CDS.2083, g.242253.CDS.1686